# Protein biosynthesis > mRNA quality control > Exon Junction complex (EJC) > core components > component Y14

Organism: Digitaria exilis
Source: MapMan bin assignment (PLAZA 5.0)

Genes assigned to this bin (3):
- Dexi3B01G0010850
- Dexi3A01G0010690
- Dexi5B01G0016510

Identifier: 17.3.1.1.3
Parent bin: Protein biosynthesis > mRNA quality control > Exon Junction complex (EJC) > core components
